Purine nucleoside salvage in Klebsiella michiganensis KCTC 1686

Class: Purine metabolism. Proteins placed by automatic annotation (unreviewed entries).

Other members. Genes: KOX_26800 (A0A0H3HF09)
